Homologous recombination - Parus major (Great Tit)
KEGG pathway pmaj03440
Organism: Parus major (Great Tit) (Eukaryotes > Animals > Birds > Passeriformes)
Derived from the reference map by orthology, which does not show that the pathway is active here.
Class: Genetic Information Processing > Replication and repair

Homologous recombination (HR) is essential for the accurate repair of DNA double-strand breaks (DSBs), potentially lethal lesions. HR takes place in the late S-G2 phase of the cell cycle and involves the generation of a single-stranded region of DNA, followed by strand invasion, formation of a Holliday junction, DNA synthesis using the intact strand as a template, branch migration and resolution. It is investigated that RecA/Rad51 family proteins play a central role. The breast cancer susceptibility protein Brca2 and the RecQ helicase BLM (Bloom syndrome mutated) are tumor suppressors that maintain genome integrity, at least in part, through HR.

Interactions and regulation (reference wiring, genes placed by orthology)
  Key: -> activation, -| inhibition, => induced expression, =| repressed expression, --- binding, -+- dissociation, ..> indirect effect, -/- lost interaction, ... state change.
  ATM phosphorylates BRCA1
  BRCA1 --- BRIP1; BARD1; RBBP8; PALB2; ABRAXAS1
  BRCA1 is linked to BRCA2 (relation type not given)
  RBBP8 --- MRE11
  BRIP1 --- TOPBP1
  PALB2 --- BRCA2
  RAD50 --- MRE11; RBBP8
  RAD50 is linked to NBN (relation type not given)
  SYCP3 -| BRCA2

Genes
  SSBP1 (117244449): single-stranded DNA-binding protein, mitochondrial [K03111]
  RAD50 (107210847): DNA repair protein RAD50 [K10866; EC 3.6.-.-]
  MRE11 (107211554): double-strand break repair protein MRE11 isoform X1 [K10865]
  NBN (107199909): nibrin isoform X2 [K10867]
  ATM (107201670): serine-protein kinase ATM isoform X1 [K04728; EC 2.7.11.1]
  BRCA1 (107215173): breast cancer type 1 susceptibility protein isoform X2 [K10605; EC 2.3.2.27]
  BARD1 (107207528): BRCA1-associated RING domain protein 1 [K10683]
  RBBP8 (107200683): DNA endonuclease RBBP8 [K20773; EC 3.1.-.-]
  BRIP1 (107212860): Fanconi anemia group J protein isoform X1 [K15362; EC 5.6.2.3]
  TOPBP1 (107200111): DNA topoisomerase 2-binding protein 1 isoform X1 [K10728]
  ABRAXAS1 (107203302): BRCA1-A complex subunit Abraxas 1 isoform X1 [K20774]
  UIMC1 (107210747): BRCA1-A complex subunit RAP80 isoform X1 [K20775]
  BABAM2 (107201457): BRISC and BRCA1-A complex member 2 isoform X1 [K12173]
  BRCC3 (107203797): lys-63-specific deubiquitinase BRCC36 [K11864; EC 3.4.19.-]
  PALB2 (107211379): partner and localizer of BRCA2 isoform X1 [K10897]
  BRCA2 (107202642): breast cancer type 2 susceptibility protein isoform X1 [K08775]
  SYCP3 (107204415): synaptonemal complex protein 3 isoform X1 [K19528]
  RPA1 (107212970): replication protein A 70 kDa DNA-binding subunit [K07466]
  RPA2 (107214284): replication protein A 32 kDa subunit [K10739]
  RPA3 (107200664): replication protein A 14 kDa subunit [K10740]
  RAD51 (107206491): DNA repair protein RAD51 homolog 1 [K04482]
  RAD52 (107205221): DNA repair protein RAD52 homolog isoform X1 [K10873]
  RAD51B (107205827): DNA repair protein RAD51 homolog 2 [K10869]
  RAD51C (107212817): DNA repair protein RAD51 homolog 3 isoform X4 [K10870]
  RAD51D (107212997): DNA repair protein RAD51 homolog 4 isoform X1 [K10871]
  XRCC2 (107216407): DNA repair protein XRCC2 [K10879]
  XRCC3 (107205849): DNA repair protein XRCC3 isoform X1 [K10880]
  RAD54L (107208289): DNA repair and recombination protein RAD54-like isoform X1 [K10875; EC 5.6.2.-]
  RAD54B (107200032): DNA repair and recombination protein RAD54B isoform X1 [K10877; EC 5.6.2.-]
  POLD2 (107213873): DNA polymerase delta subunit 2 isoform X1 [K02328]
  POLD3 (107214415): DNA polymerase delta subunit 3 isoform X1 [K03504]
  POLD4 (107206312): DNA polymerase delta subunit 4 [K03505]
  BLM (107209550): Bloom syndrome protein isoform X1 [K10901; EC 5.6.2.4]
  TOP3A (107211100): DNA topoisomerase 3-alpha [K03165; EC 5.6.2.1]
  TOP3B (107211858): DNA topoisomerase 3-beta-1 [K03165; EC 5.6.2.1]
  EME1 (107212426): crossover junction endonuclease EME1 isoform X1 [K10882; EC 3.1.22.-]
